Pyrimidine metabolism in unclassified Bacteroidales (metagenomic species pangenome msp_1108)
Subsystem of Gut microbiome atlas model msp_1108, a genome-scale metabolic model of unclassified Bacteroidales (metagenomic species pangenome msp_1108). It holds 42 reactions.
The model file names no subsystems; reactions are grouped by the subsystem or pathway that their identifiers have in BiGG, VMH, KEGG or MetaCyc, so a group may be only a fragment of its pathway.

1. Cytidine-5'-monophosphate phosphoribo(deoxyribo)hydrolase, EC 3.2.2.10
   H2O + CMP <=> ribose-5-phosphate + Cytosine  (cytosol)

2. Cytidine-5'-monophosphate phosphohydrolase, EC 3.1.3.5, 3.1.3.5
   H2O + CMP => Phosphate + H+ + Cytidine  (cytosol)

3. ATP:cytidine 5'-phosphotransferase, EC 2.7.1.48
   ATP + Cytidine => ADP + CMP  (cytosol)

4. UTP:cytidine 5'-phosphotransferase, EC 2.7.1.48
   UTP + Cytidine => UDP + CMP  (cytosol)

5. GTP:cytidine 5'-phosphotransferase, EC 2.7.1.48
   GTP + Cytidine => GDP + CMP  (cytosol)

6. ITP:cytidine 5'-phosphotransferase, EC 2.7.1.48
   ITP + Cytidine => CMP + IDP  (cytosol)

7. Cytidine aminohydrolase, EC 3.5.4.5
   H2O + H+ + Cytidine => NH3 + Uridine  (cytosol)

8. ATP:uridine 5'-phosphotransferase, EC 2.7.1.48
   ATP + Uridine => ADP + UMP  (cytosol)

9. ATP:nucleoside-phosphate phosphotransferase, EC 2.7.4.4, 2.7.4.14, 2.7.4.22, 2.7.4.-
   ATP + UMP <=> ADP + UDP  (cytosol)

10. Uridine 5'-monophosphate phosphohydrolase, EC 3.1.3.5, 3.1.3.5
   H2O + UMP => Phosphate + H+ + Uridine  (cytosol)

11. UTP:uridine 5'-phosphotransferase, EC 2.7.1.48
   UTP + Uridine => UDP + UMP  (cytosol)

12. Orotidine-5'-phosphate carboxy-lyase, EC 4.1.1.23
   H+ + Orotidylic acid <=> CO2 + UMP  (cytosol)

13. GTP:uridine 5'-phosphotransferase, EC 2.7.1.48
   GTP + Uridine => GDP + UMP  (cytosol)

14. ITP:uridine 5'-phosphotransferase, EC 2.7.1.48
   ITP + Uridine => IDP + UMP  (cytosol)

15. Uridine:orthophosphate ribosyltransferase, EC 2.4.2.2, 2.4.2.3
   Phosphate + H+ + Uridine <=> Uracil + Ribose 1-phosphate  (cytosol)

16. UMP:pyrophosphate phosphoribosyltransferase, EC 2.4.2.9
   Uracil + PRPP => PPi + UMP  (cytosol)

17. deoxyuridine:orthophosphate 2-deoxy-D-ribosyltransferase, EC 2.4.2.1, 2.4.2.4, 2.4.2.23, 2.4.2.2
   Phosphate + H+ + Deoxyuridine <=> Uracil + deoxyribose-1-phosphate  (cytosol)

18. dGTP:uridine 5'-phosphotransferase, EC 2.7.1.48
   dGTP + Uridine => UMP + dGDP  (cytosol)

19. dUTP:uridine 5'-phosphotransferase, EC 2.7.1.48
   Uridine + dUTP => UMP + dUDP  (cytosol)

20. ATP:dTMP phosphotransferase, EC 2.7.4.4, 2.7.4.9
   ATP + dUMP <=> ADP + dUDP  (cytosol)

21. dGTP:cytidine 5'-phosphotransferase, EC 2.7.1.48
   dGTP + Cytidine => CMP + dGDP  (cytosol)

22. dUTP:cytidine 5'-phosphotransferase, EC 2.7.1.48
   dUTP + Cytidine => CMP + dUDP  (cytosol)

23. ATP:CMP phosphotransferase, EC 2.7.4.14
   ATP + CMP <=> ADP + CDP  (cytosol)

24. UTP:ammonia ligase(ADP-forming), EC 6.3.4.2
   ATP + NH3 + UTP <=> ADP + Phosphate + CTP + 2 H+  (cytosol)

25. UTP:ammonia ligase(ADP-forming), EC 6.3.4.2
   H2O + ATP + L-Glutamine + UTP => ADP + Phosphate + L-Glutamate + CTP + 2 H+  (cytosol)

26. Carbon-dioxide:L-glutamine amido-ligase (ADP-forming,, EC 6.3.5.5
   H2O + 2 ATP + L-Glutamine + H2CO3 => 2 ADP + Phosphate + L-Glutamate + H+ + Carbamoylphosphate  (cytosol)

27. Carbamoyl-phosphate:L-aspartate carbamoyltransferase, EC 2.1.3.2
   L-Aspartate + Carbamoylphosphate => Phosphate + 2 H+ + N-Carbamoyl-L-aspartate  (cytosol)

28. (S)-Dihydroorotate amidohydrolase, EC 3.5.2.3
   H2O + S-Dihydroorotate <=> H+ + N-Carbamoyl-L-aspartate  (cytosol)

29. ATP:dTMP phosphotransferase, EC 2.7.4.12, 2.7.4.9
   ATP + dTMP <=> ADP + dTDP  (cytosol)

30. Deoxycytidine aminohydrolase, EC 3.5.4.14, 3.5.4.5
   H2O + H+ + Deoxycytidine => NH3 + Deoxyuridine  (cytosol)

31. ATP:deoxyuridine 5'-phosphotransferase, EC 2.7.1.21
   ATP + Deoxyuridine => ADP + dUMP  (cytosol)

32. 5'-nucleotidase (dUMP), EC 3.1.3.5, 3.1.3.5
   H2O + dUMP => Phosphate + H+ + Deoxyuridine  (cytosol)

33. 2',3'-Cyclic UMP 3'-nucleotidohydrolase, EC 3.1.4.16
   H2O + 2',3'-Cyclic UMP => 3'-UMP  (cytosol)

34. Uridine 3'-monophosphate phosphohydrolase, EC 3.1.3.6
   H2O + 3'-UMP => Phosphate + H+ + Uridine  (cytosol)

35. 2',3'-Cyclic CMP 3'-nucleotidohydrolase, EC 3.1.4.16
   H2O + 2',3'-Cyclic CMP => 3'-CMP  (cytosol)

36. Cytidine 3'-phosphate phosphohydrolase, EC 3.1.3.6
   H2O + 3'-CMP => Phosphate + H+ + Cytidine  (cytosol)

37. Ribonucleotide reductase: UTP, EC 1.17.4.2
   UTP + trdrd => H2O + dUTP + trdox  (cytosol)

38. dUTP nucleotidohydrolase, EC 3.6.1.19, 3.6.1.23
   H2O + dUTP => PPi + dUMP  (cytosol)

39. TRDR, EC 1.6.4.5, 1.8.1.9
   NADP + trdrd => NADPH + H+ + trdox  (cytosol)

40. (S)-Dihydroorotate:(acceptor) oxidoreductase, EC 1.3.1.14, 1.3.99.11, 1.3.3.2
   NADH + H+ + Orotate => NAD + S-Dihydroorotate  (cytosol)

41. (S)-dihydroorotate:quinone oxidoreductase, EC 1.3.5.2
   S-Dihydroorotate + Chinone => Orotate + Quinol  (cytosol)

42. Orotidine-5'-phosphate:pyrophosphate phosphoribosyltransferase, EC 2.4.2.10
   PRPP + Orotate => PPi + Orotidylic acid  (cytosol)